Tyrosine metabolism - Macaca mulatta (rhesus monkey)
KEGG pathway mcc00350
Organism: Macaca mulatta (rhesus monkey) (Eukaryotes > Animals > Mammals > Primates)
Projected from a reference pathway through KEGG orthologs, so not all of it need apply to this organism.
Class: Metabolism > Amino acid metabolism

Tyrosine degradation, tyrosine => homogentisate (module M00044, complete in this genome):
(1) L-Tyrosine => 3-(4-Hydroxyphenyl)pyruvate. L-Tyrosine + 2-Oxoglutarate <=> 3-(4-Hydroxyphenyl)pyruvate + L-Glutamate (R00734, EC 2.6.1.1, 2.6.1.5). Catalysed by tyrosine aminotransferase: TAT (708005); aspartate aminotransferase, cytoplasmic: GOT1L1 (703277), GOT1 (708434); aspartate aminotransferase, mitochondrial: GOT2 (707896). Alternatively: L-Tyrosine + H2O + Oxygen <=> 3-(4-Hydroxyphenyl)pyruvate + Ammonia + Hydrogen peroxide (R00729, EC 1.4.3.2). Catalysed by L-amino-acid oxidase: IL4I1 (719114).
(2) 3-(4-Hydroxyphenyl)pyruvate => Homogentisate. 3-(4-Hydroxyphenyl)pyruvate + Oxygen <=> Homogentisate + CO2 (R02521, EC 1.13.11.27). Catalysed by 4-hydroxyphenylpyruvate dioxygenase: HPD (700940).
(3) Homogentisate => 4-Maleylacetoacetate. Homogentisate + Oxygen <=> 4-Maleylacetoacetate (R02519, EC 1.13.11.5). Catalysed by homogentisate 1,2-dioxygenase: HGD (713499).
(4) 4-Maleylacetoacetate <=> 4-Fumarylacetoacetate (R03181, EC 5.2.1.2). Catalysed by maleylacetoacetate isomerase: GSTZ1 (705723).
(5) 4-Fumarylacetoacetate => Acetoacetate + Fumarate. Acetoacetate + Fumarate <=> 4-Fumarylacetoacetate + H2O (R01364, EC 3.7.1.2). Catalysed by fumarylacetoacetase: FAH (712716).

Catecholamine biosynthesis, tyrosine => dopamine => noradrenaline => adrenaline (module M00042, complete in this genome):
(1) L-Tyrosine => 3,4-Dihydroxy-L-phenylalanine. L-Tyrosine + Oxygen <=> 3,4-Dihydroxy-L-phenylalanine + H2O (R00731, EC 1.14.18.1). Catalysed by tyrosinase: TYR (705792). Alternatively: Tetrahydrobiopterin + L-Tyrosine + Oxygen <=> 3,4-Dihydroxy-L-phenylalanine + Dihydrobiopterin + H2O (R01815, EC 1.14.16.2). Catalysed by tyrosine 3-monooxygenase: TH (721137).
(2) 3,4-Dihydroxy-L-phenylalanine => Dopamine. 3,4-Dihydroxy-L-phenylalanine <=> Dopamine + CO2 (R02080, EC 4.1.1.28). Catalysed by aromatic-L-amino-acid/L-tryptophan decarboxylase: DDC (693677).
(3) Dopamine => L-Noradrenaline. Dopamine + 2 Ascorbate + Oxygen <=> L-Noradrenaline + 2 Monodehydroascorbate + H2O (R02535, EC 1.14.17.1). Catalysed by dopamine beta-monooxygenase: DBH (574105).
(4) L-Noradrenaline => L-Adrenaline. S-Adenosyl-L-methionine + L-Noradrenaline <=> S-Adenosyl-L-homocysteine + L-Adrenaline (R02533, EC 2.1.1.28). Catalysed by phenylethanolamine N-methyltransferase: PNMT (697444).

Thyroid hormone biosynthesis, tyrosine => triiodothyronine/thyroxine (module M00043, complete in this genome):
(1) L-Tyrosine => 3-Iodo-L-tyrosine. Hydroiodic acid + 3-Iodo-L-tyrosine <=> Iodine + L-Tyrosine (R03539, EC 1.11.1.8). Catalysed by thyroid peroxidase: TPO (721610).
(2) 3-Iodo-L-tyrosine => 3,5-Diiodo-L-tyrosine. Hydroiodic acid + 3,5-Diiodo-L-tyrosine <=> 3-Iodo-L-tyrosine + Iodine (R03973, EC 1.11.1.8). Catalysed by thyroid peroxidase: TPO.
(3) 3,5-Diiodo-L-tyrosine => Triiodothyronine. 3-Iodo-L-tyrosine + 3,5-Diiodo-L-tyrosine + Hydrogen peroxide <=> Triiodothyronine + Dehydroalanine + 2 H2O (R03953, EC 1.11.1.8). Catalysed by thyroid peroxidase: TPO.
(4) From the product of step 2: 3,5-Diiodo-L-tyrosine => Thyroxine. 2 3,5-Diiodo-L-tyrosine + Hydrogen peroxide <=> Thyroxine + Dehydroalanine + 2 H2O (R03208, EC 1.11.1.8). Catalysed by thyroid peroxidase: TPO.

Further reactions:
3,4-Dihydroxyphenylacetaldehyde => 3,4-Dihydroxyphenylacetate. 3,4-Dihydroxyphenylacetaldehyde + NAD+ + H2O <=> 3,4-Dihydroxyphenylacetate + NADH + H+ (R03300, EC 1.2.1.5). Catalysed by aldehyde dehydrogenase (NAD(P)+): ALDH3A1 (703870), ALDH3B1 (710746), ALDH3B2 (721683).
3,4-Dihydroxyphenylacetate => Homovanillate. S-Adenosyl-L-methionine + 3,4-Dihydroxyphenylacetate <=> S-Adenosyl-L-homocysteine + Homovanillate (R03304, EC 2.1.1.6). Catalysed by catechol O-methyltransferase: COMT (712548).
3,4-Dihydroxyphenylacetaldehyde => 3,4-Dihydroxyphenylacetate. 3,4-Dihydroxyphenylacetaldehyde + NADP+ + H2O <=> 3,4-Dihydroxyphenylacetate + NADPH + H+ (R03302, EC 1.2.1.5). Catalysed by aldehyde dehydrogenase (NAD(P)+): ALDH3A1, ALDH3B1, ALDH3B2.
L-Dopachrome <=> 5,6-Dihydroxyindole-2-carboxylate (R03673, EC 5.3.3.12). Catalysed by dopachrome tautomerase: DCT (694577).
5,6-Dihydroxyindole-2-carboxylate => 5,6-Indolequinone-2-carboxylic acid. 2 5,6-Dihydroxyindole-2-carboxylate + Oxygen <=> 2 5,6-Indolequinone-2-carboxylic acid + 2 H2O (R08965, EC 1.14.18.-). Catalysed by tyrosinase-related protein 1: TYRP1 (714646).
5,6-Dihydroxyindole => Indole-5,6-quinone. 2 5,6-Dihydroxyindole + Oxygen <=> 2 Indole-5,6-quinone + 2 H2O (R04884, EC 1.14.18.1). Catalysed by tyrosinase: TYR.
L-Tyrosine => Tyramine. L-Tyrosine <=> Tyramine + CO2 (R00736, EC 4.1.1.28). Catalysed by aromatic-L-amino-acid/L-tryptophan decarboxylase: DDC.
Tyramine => 4-Hydroxyphenylacetaldehyde. Tyramine + H2O + Oxygen <=> 4-Hydroxyphenylacetaldehyde + Ammonia + Hydrogen peroxide (R02382, EC 1.4.3.21, 1.4.3.4). Catalysed by monoamine oxidase: MAOA (708371), MAOB (708468); primary-amine oxidase: AOC2 (100431015), 708053, AOC3 (711820).
4-Hydroxyphenylacetaldehyde <=> 4-Hydroxyphenylacetate. 4-Hydroxyphenylacetaldehyde + NAD+ + H2O <=> 4-Hydroxyphenylacetate + NADH + H+ (R02695, EC 1.2.1.5). Catalysed by aldehyde dehydrogenase (NAD(P)+): ALDH3A1, ALDH3B1, ALDH3B2.
3-Fumarylpyruvate => Pyruvate + Fumarate. 3-Fumarylpyruvate + H2O <=> Fumarate + Pyruvate (R01085, EC 3.7.1.5). Catalysed by acylpyruvate hydrolase: FAHD1 (722505).
Gentisate aldehyde => 2,5-Dihydroxybenzoate. 2,5-Dihydroxybenzoate + Hydrogen peroxide <=> Gentisate aldehyde + Oxygen + H2O (R02657, EC 1.2.3.1). Catalysed by aldehyde oxidase: AOX1 (701024), AOX4 (701502), AOX2 (701613).
4-Hydroxyphenylacetaldehyde <=> 4-Hydroxyphenylacetate. 4-Hydroxyphenylacetaldehyde + NADP+ + H2O <=> 4-Hydroxyphenylacetate + NADPH + H+ (R02697, EC 1.2.1.5). Catalysed by aldehyde dehydrogenase (NAD(P)+): ALDH3A1, ALDH3B1, ALDH3B2.
L-Tyrosine => Dopaquinone. 3,4-Dihydroxy-L-phenylalanine + L-Tyrosine + Oxygen <=> Dopaquinone + 3,4-Dihydroxy-L-phenylalanine + H2O (R02078, EC 1.14.18.1). Catalysed by tyrosinase: TYR.
3-(4-Hydroxyphenyl)pyruvate <=> 2-Hydroxy-3-(4-hydroxyphenyl)propenoate (R03342, EC 5.3.2.1). Catalysed by phenylpyruvate tautomerase: MIF (574298).
Dopamine => 3,4-Dihydroxyphenylacetaldehyde. Dopamine + H2O + Oxygen <=> 3,4-Dihydroxyphenylacetaldehyde + Ammonia + Hydrogen peroxide (R04300, EC 1.4.3.21, 1.4.3.4). Catalysed by monoamine oxidase: MAOA, MAOB; primary-amine oxidase: AOC2, 708053, AOC3.
Dopamine => 3-Methoxytyramine. S-Adenosyl-L-methionine + Dopamine <=> S-Adenosyl-L-homocysteine + 3-Methoxytyramine (R04301, EC 2.1.1.6). Catalysed by catechol O-methyltransferase: COMT.
3-Methoxytyramine => 3-Methoxy-4-hydroxyphenylacetaldehyde. 3-Methoxytyramine + H2O + Oxygen <=> 3-Methoxy-4-hydroxyphenylacetaldehyde + Hydrogen peroxide + Ammonia (R04890, EC 1.4.3.4). Catalysed by monoamine oxidase: MAOA, MAOB.
3-Methoxy-4-hydroxyphenylacetaldehyde => Homovanillate. 3-Methoxy-4-hydroxyphenylacetaldehyde + NAD+ + H2O <=> Homovanillate + NADH + H+ (R04888, EC 1.2.1.5). Catalysed by aldehyde dehydrogenase (NAD(P)+): ALDH3A1, ALDH3B1, ALDH3B2.
3-Methoxy-4-hydroxyphenylacetaldehyde => Homovanillate. 3-Methoxy-4-hydroxyphenylacetaldehyde + NADP+ + H2O <=> Homovanillate + NADPH + H+ (R04889, EC 1.2.1.5). Catalysed by aldehyde dehydrogenase (NAD(P)+): ALDH3A1, ALDH3B1, ALDH3B2.
L-Noradrenaline => 3,4-Dihydroxymandelaldehyde. L-Noradrenaline + H2O + Oxygen <=> 3,4-Dihydroxymandelaldehyde + Ammonia + Hydrogen peroxide (R02532, EC 1.4.3.4). Catalysed by monoamine oxidase: MAOA, MAOB.
3,4-Dihydroxymandelaldehyde <=> 3,4-Dihydroxymandelate. 3,4-Dihydroxymandelaldehyde + NAD+ + H2O <=> 3,4-Dihydroxymandelate + NADH + H+ (R04882, EC 1.2.1.5). Catalysed by aldehyde dehydrogenase (NAD(P)+): ALDH3A1, ALDH3B1, ALDH3B2.
3,4-Dihydroxymandelate <=> 3-Methoxy-4-hydroxymandelate. S-Adenosyl-L-methionine + 3,4-Dihydroxymandelate <=> S-Adenosyl-L-homocysteine + 3-Methoxy-4-hydroxymandelate (R04887, EC 2.1.1.6). Catalysed by catechol O-methyltransferase: COMT.
3,4-Dihydroxymandelaldehyde <=> 3,4-Dihydroxymandelate. 3,4-Dihydroxymandelaldehyde + NADP+ + H2O <=> 3,4-Dihydroxymandelate + NADPH + H+ (R04883, EC 1.2.1.5). Catalysed by aldehyde dehydrogenase (NAD(P)+): ALDH3A1, ALDH3B1, ALDH3B2.
L-Noradrenaline => L-Normetanephrine. S-Adenosyl-L-methionine + L-Noradrenaline <=> S-Adenosyl-L-homocysteine + L-Normetanephrine (R02534, EC 2.1.1.6). Catalysed by catechol O-methyltransferase: COMT.
L-Normetanephrine => 3-Methoxy-4-hydroxyphenylglycolaldehyde. L-Normetanephrine + H2O + Oxygen <=> 3-Methoxy-4-hydroxyphenylglycolaldehyde + Ammonia + Hydrogen peroxide (R04893, EC 1.4.3.4). Catalysed by monoamine oxidase: MAOA, MAOB.
3-Methoxy-4-hydroxyphenylglycolaldehyde => 3-Methoxy-4-hydroxymandelate. 3-Methoxy-4-hydroxyphenylglycolaldehyde + NAD+ + H2O <=> 3-Methoxy-4-hydroxymandelate + NADH + H+ (R04891, EC 1.2.1.5). Catalysed by aldehyde dehydrogenase (NAD(P)+): ALDH3A1, ALDH3B1, ALDH3B2.
3-Methoxy-4-hydroxyphenylglycolaldehyde => 3-Methoxy-4-hydroxymandelate. 3-Methoxy-4-hydroxyphenylglycolaldehyde + NADP+ + H2O <=> 3-Methoxy-4-hydroxymandelate + NADPH + H+ (R04892, EC 1.2.1.5). Catalysed by aldehyde dehydrogenase (NAD(P)+): ALDH3A1, ALDH3B1, ALDH3B2.
L-Adrenaline => 3,4-Dihydroxymandelaldehyde. L-Adrenaline + H2O + Oxygen <=> 3,4-Dihydroxymandelaldehyde + Methylamine + Hydrogen peroxide (R02919, EC 1.4.3.4). Catalysed by monoamine oxidase: MAOA, MAOB.
L-Adrenaline => L-Metanephrine. S-Adenosyl-L-methionine + L-Adrenaline <=> S-Adenosyl-L-homocysteine + L-Metanephrine (R02920, EC 2.1.1.6). Catalysed by catechol O-methyltransferase: COMT.
L-Metanephrine => 3-Methoxy-4-hydroxyphenylglycolaldehyde. L-Metanephrine + H2O + Oxygen <=> 3-Methoxy-4-hydroxyphenylglycolaldehyde + Hydrogen peroxide + Methylamine (R04894, EC 1.4.3.4). Catalysed by monoamine oxidase: MAOA, MAOB.
3,4-Dihydroxyphenylethyleneglycol <=> 3,4-Dihydroxymandelaldehyde. 3,4-Dihydroxyphenylethyleneglycol + NAD+ <=> 3,4-Dihydroxymandelaldehyde + NADH + H+ (R04880, EC 1.1.1.1). Catalysed by S-(hydroxymethyl)glutathione dehydrogenase / alcohol dehydrogenase: ADH5 (707258); alcohol dehydrogenase 1/7: ADH1A1 (100424103), ADH1A2 (707682), ADH1B (707908), ADH7 (708520), ADH1C (711061); alcohol dehydrogenase 6: ADH6 (707585); alcohol dehydrogenase 4: ADH4 (707367).
3,4-Dihydroxyphenylethyleneglycol => 3-Methoxy-4-hydroxyphenylethyleneglycol. S-Adenosyl-L-methionine + 3,4-Dihydroxyphenylethyleneglycol <=> S-Adenosyl-L-homocysteine + 3-Methoxy-4-hydroxyphenylethyleneglycol (R04881, EC 2.1.1.6). Catalysed by catechol O-methyltransferase: COMT.

Compounds on the reference map, across all species:
Pyruvate; Succinate; L-Tyrosine; Fumarate; Phenol; Acetoacetate; Succinate semialdehyde; 3,4-Dihydroxy-L-phenylalanine; Tyramine; Hydroquinone; Homogentisate; L-Noradrenaline; 2,5-Dihydroxybenzoate; 4-Hydroxyphenylacetate; L-Adrenaline; 4-Coumarate; Dopaquinone; 4-Maleylacetoacetate; 3,5-Diiodo-L-tyrosine; 4-Fumarylacetoacetate; 3,4-Dihydroxyphenylacetate; 3-(4-Hydroxyphenyl)pyruvate; Maleic acid; L-Dopachrome; Thyroxine; Rosmarinate; Maleylpyruvate; N-Methyltyramine; Triiodothyronine; 3-Fumarylpyruvate; 3-Iodo-L-tyrosine; 2-Oxohept-3-enedioate; 4-Chlorophenylacetate; Dopamine; 4-Hydroxyphenylacetaldehyde; (R)-3-(4-Hydroxyphenyl)lactate; 3,4-Dihydroxyphenylacetaldehyde; 3-(3,4-Dihydroxyphenyl)pyruvate; 5-Carboxy-2-oxohept-3-enedioate; 5,6-Dihydroxyindole-2-carboxylate; 5-Carboxymethyl-2-hydroxymuconate; 3-Amino-3-(4-hydroxyphenyl)propanoate; 2-Hydroxy-5-carboxymethylmuconate semialdehyde; 4-(L-Alanin-3-yl)-2-hydroxy-cis,cis-muconate 6-semialdehyde; 5-(L-Alanin-3-yl)-2-hydroxy-cis,cis-muconate 6-semialdehyde; 4-Hydroxyphenylacetyl-CoA; 2-Hydroxy-3-(4-hydroxyphenyl)propenoate; 3,4-Dihydroxyphenylethyleneglycol; 3,4-Dihydroxymandelaldehyde; 5,6-Dihydroxyindole; Indole-5,6-quinone; 3,4-Dihydroxymandelate; 3-Methoxy-4-hydroxyphenylacetaldehyde; Homovanillate; 3-Methoxy-4-hydroxyphenylglycolaldehyde; 3-Methoxy-4-hydroxymandelate; Gentisate aldehyde; 3-Methoxytyramine; L-Metanephrine; L-Normetanephrine; 3-Hydroxyphenylacetate; 3-Methoxy-4-hydroxyphenylethyleneglycol; 4-Hydroxyphenylacetylglutamic acid; p-Hydroxyphenylacetylglycine; 2-Hydroxyhepta-2,4-dienedioate; 2-Carboxy-2,3-dihydro-5,6-dihydroxyindole; 4-Hydroxyphenylethanol; Salidroside; Stizolobate; Stizolobinate; Hordenine; 2,4-Dihydroxyhept-2-enedioate; 3,4-Dihydroxyphenylpropanoate; Cysteinyldopa; Phaeomelanin; Eumelanin; 5,6-Indolequinone-2-carboxylic acid; (R)-3-(3,4-Dihydroxyphenyl)lactate; Atromentin

Modules complete in this genome:
Thyroid hormone biosynthesis, tyrosine => triiodothyronine/thyroxine (M00043)
Catecholamine biosynthesis, tyrosine => dopamine => noradrenaline => adrenaline (M00042)
Tyrosine degradation, tyrosine => homogentisate (M00044)

Related pathways:
Citrate cycle (TCA cycle); Phenylalanine metabolism; Phenylalanine, tyrosine and tryptophan biosynthesis; Pyruvate metabolism; Butanoate metabolism

References:
Prieto MA et al. Molecular characterization of the 4-hydroxyphenylacetate catabolic pathway of Escherichia coli W: engineering a mobile aromatic degradative cluster. J Bacteriol 178:111-20 (1996) PMID:8550403
Sparnins VL and Dagley S. Alternative routes of aromatic catabolism in Pseudomonas acidovorans and Pseudomonas putida: gallic acid as a substrate and inhibitor of dioxygenases. J Bacteriol 124:1374-81 (1975) PMID:1194238
Ito S and Wakamatsu K. Chemistry of mixed melanogenesis--pivotal roles of dopaquinone. Photochem Photobiol 84:582-92 (2008) doi:10.1111/j.1751-1097.2007.00238.x
Olivares C et al. The 5,6-dihydroxyindole-2-carboxylic acid (DHICA) oxidase activity of human tyrosinase. Biochem J 354:131-9 (2001) doi:10.1042/bj3540131
